Phytohormone action > brassinosteroid > perception and signal transduction > protein kinase (BIN2)
Avicennia marina, MapMan bin assignment (PLAZA 5.0)

Identifier: 11.3.2.3
Parent bin: Phytohormone action > brassinosteroid > perception and signal transduction

Genes assigned to this bin (2):
- MSTRG.12828
- MSTRG.6783
